Organism: Pseudoalteromonas amylolytica. Proteins placed by automatic annotation (unreviewed entries).

Sub-pathway: ADP-L-glycero-beta-D-manno-heptose from D-glycero-beta-D-manno-heptose 7-phosphate
Step 3 of 4: D-glycero-beta-D-manno-heptose 1-phosphate adenylyltransferase (EC 2.7.7.70); D-glycero-beta-D-manno-heptose-7-phosphate kinase (EC 2.7.1.167). Genes: hldE (BET10_07395, A0A1S1MTF1)
  D-glycero-beta-D-manno-heptose 1-phosphate + ATP + H(+) = ADP-D-glycero-beta-D-manno-heptose + diphosphate [RHEA:27465]
  D-glycero-beta-D-manno-heptose 7-phosphate + ATP = D-glycero-beta-D-manno-heptose 1,7-bisphosphate + ADP + H(+) [RHEA:27473]

Pathway: ADP-L-glycero-beta-D-manno-heptose biosynthesis (nucleotide-sugar biosynthesis) in Pseudoalteromonas amylolytica.
